# Valine, leucine and isoleucine biosynthesis - Phenylobacterium montanum
KEGG pathway caul00290
Organism: Phenylobacterium montanum (Prokaryotes > Bacteria > Alphaproteobacteria > Phenylobacterium)
Projected from a reference pathway through KEGG orthologs, so not all of it need apply to this organism.
Class: Metabolism > Amino acid metabolism

Valine/isoleucine biosynthesis, pyruvate => valine / 2-oxobutanoate => isoleucine (module M00019, complete in this genome):
1) Pyruvate => (S)-2-Acetolactate. (S)-2-Acetolactate + CO2 <=> 2 Pyruvate (R00226, EC 2.2.1.6). Catalysed by acetolactate synthase I/II/III large subunit: KCG34_06665, KCG34_09180, KCG34_10730, KCG34_13720, KCG34_22960; acetolactate synthase I/III small subunit: ilvN (KCG34_09185).
2) (S)-2-Acetolactate <=> 3-Hydroxy-3-methyl-2-oxobutanoic acid (R05071, EC 1.1.1.86). Catalysed by ketol-acid reductoisomerase: ilvC (KCG34_09105).
3) 3-Hydroxy-3-methyl-2-oxobutanoic acid <=> (R)-2,3-Dihydroxy-3-methylbutanoate. (R)-2,3-Dihydroxy-3-methylbutanoate + NADP+ <=> 3-Hydroxy-3-methyl-2-oxobutanoic acid + NADPH + H+ (R04440, EC 1.1.1.86). Catalysed by ketol-acid reductoisomerase: ilvC.
- Alternative to steps 2-3: (S)-2-Acetolactate => (R)-2,3-Dihydroxy-3-methylbutanoate. (R)-2,3-Dihydroxy-3-methylbutanoate + NADP+ <=> (S)-2-Acetolactate + NADPH + H+ (R04439, EC 1.1.1.86). Catalysed by ketol-acid reductoisomerase: ilvC.
4) (R)-2,3-Dihydroxy-3-methylbutanoate => 3-Methyl-2-oxobutanoic acid. (R)-2,3-Dihydroxy-3-methylbutanoate <=> 3-Methyl-2-oxobutanoic acid + H2O (R04441, EC 4.2.1.9). Catalysed by dihydroxy-acid dehydratase: ilvD (KCG34_21215).
5) 3-Methyl-2-oxobutanoic acid => L-Valine. L-Valine + 2-Oxoglutarate <=> 3-Methyl-2-oxobutanoic acid + L-Glutamate (R01214, EC 2.6.1.42). Catalysed by branched-chain amino acid aminotransferase: KCG34_00200, KCG34_24950.
6) New starting compound: 2-Oxobutanoate => (S)-2-Aceto-2-hydroxybutanoate. Pyruvate + 2-Oxobutanoate <=> (S)-2-Aceto-2-hydroxybutanoate + CO2 (R08648, EC 2.2.1.6). Catalysed by acetolactate synthase I/II/III large subunit: KCG34_06665, KCG34_09180, KCG34_10730, KCG34_13720, KCG34_22960; acetolactate synthase I/III small subunit: ilvN.
7) (S)-2-Aceto-2-hydroxybutanoate <=> (R)-3-Hydroxy-3-methyl-2-oxopentanoate (R05069, EC 1.1.1.86). Catalysed by ketol-acid reductoisomerase: ilvC.
8) (R)-3-Hydroxy-3-methyl-2-oxopentanoate <=> (R)-2,3-Dihydroxy-3-methylpentanoate. (R)-2,3-Dihydroxy-3-methylpentanoate + NADP+ <=> (R)-3-Hydroxy-3-methyl-2-oxopentanoate + NADPH + H+ (R05068, EC 1.1.1.86). Catalysed by ketol-acid reductoisomerase: ilvC.
9) (R)-2,3-Dihydroxy-3-methylpentanoate => (S)-3-Methyl-2-oxopentanoic acid. (R)-2,3-Dihydroxy-3-methylpentanoate <=> (S)-3-Methyl-2-oxopentanoic acid + H2O (R05070, EC 4.2.1.9). Catalysed by dihydroxy-acid dehydratase: ilvD.
10) (S)-3-Methyl-2-oxopentanoic acid => L-Isoleucine. L-Isoleucine + 2-Oxoglutarate <=> (S)-3-Methyl-2-oxopentanoic acid + L-Glutamate (R02199, EC 2.6.1.42). Catalysed by branched-chain amino acid aminotransferase: KCG34_00200, KCG34_24950.

Leucine biosynthesis, 2-oxoisovalerate => 2-oxoisocaproate (module M00432, complete in this genome):
1) 3-Methyl-2-oxobutanoic acid + Acetyl-CoA => alpha-Isopropylmalate. alpha-Isopropylmalate + CoA <=> Acetyl-CoA + 3-Methyl-2-oxobutanoic acid + H2O (R01213, EC 2.3.3.13). Catalysed by 2-isopropylmalate synthase: KCG34_09075.
2) alpha-Isopropylmalate <=> (2R,3S)-3-Isopropylmalate. alpha-Isopropylmalate <=> 2-Isopropylmaleate + H2O (R03968, EC 4.2.1.33). Catalysed by 3-isopropylmalate/(R)-2-methylmalate dehydratase large subunit: KCG34_06700, leuC (KCG34_18475); 3-isopropylmalate/(R)-2-methylmalate dehydratase small subunit: KCG34_06695, leuD (KCG34_16520). Then: (2R,3S)-3-Isopropylmalate <=> 2-Isopropylmaleate + H2O (R04001, EC 4.2.1.33). Catalysed by 3-isopropylmalate/(R)-2-methylmalate dehydratase large subunit: KCG34_06700, leuC; 3-isopropylmalate/(R)-2-methylmalate dehydratase small subunit: KCG34_06695, leuD.
3) (2R,3S)-3-Isopropylmalate => 4-Methyl-2-oxopentanoate. (2R,3S)-3-Isopropylmalate + NAD+ <=> (2S)-2-Isopropyl-3-oxosuccinate + NADH + H+ (R04426, EC 1.1.1.85). Catalysed by 3-isopropylmalate dehydrogenase: leuB (KCG34_16510). Then: 4-Methyl-2-oxopentanoate + CO2 <=> (2S)-2-Isopropyl-3-oxosuccinate (R01652). Non-enzymatic.

Isoleucine biosynthesis, pyruvate => 2-oxobutanoate (module M00535, partly present):
1) Pyruvate => (R)-2-Methylmalate. Reaction R07399. No gene is listed for this step.
2) (R)-2-Methylmalate => 2-Methylmaleate. (R)-2-Methylmalate <=> 2-Methylmaleate + H2O (R03896, EC 4.2.1.35). Catalysed by 3-isopropylmalate/(R)-2-methylmalate dehydratase large subunit: KCG34_06700, leuC; 3-isopropylmalate/(R)-2-methylmalate dehydratase small subunit: KCG34_06695, leuD.
3) 2-Methylmaleate => D-erythro-3-Methylmalate. 2-Methylmaleate + H2O <=> D-erythro-3-Methylmalate (R03898, EC 4.2.1.35). Catalysed by 3-isopropylmalate/(R)-2-methylmalate dehydratase large subunit: KCG34_06700, leuC; 3-isopropylmalate/(R)-2-methylmalate dehydratase small subunit: KCG34_06695, leuD.
4) D-erythro-3-Methylmalate => 2-Oxobutanoate. 2-Oxobutanoate + CO2 + NADH + H+ <=> D-erythro-3-Methylmalate + NAD+ (R00994, EC 1.1.1.85). Catalysed by 3-isopropylmalate dehydrogenase: leuB.

Further reactions:
- L-Threonine => 2-Oxobutanoate. L-Threonine <=> 2-Oxobutanoate + Ammonia (R00996, EC 4.3.1.19). Catalysed by threonine dehydratase: KCG34_00110, KCG34_08880, KCG34_14245.
- 3-Methyl-2-oxobutanoic acid => L-Valine. L-Valine + H2O + NAD+ <=> 3-Methyl-2-oxobutanoic acid + Ammonia + NADH + H+ (R01434, EC 1.4.1.9). Catalysed by leucine dehydrogenase: KCG34_07595.
- (S)-3-Methyl-2-oxopentanoic acid => L-Isoleucine. L-Isoleucine + NAD+ + H2O <=> (S)-3-Methyl-2-oxopentanoic acid + Ammonia + NADH + H+ (R02196, EC 1.4.1.9). Catalysed by leucine dehydrogenase: KCG34_07595.
- L-Leucine <=> 4-Methyl-2-oxopentanoate. L-Leucine + H2O + NAD+ <=> 4-Methyl-2-oxopentanoate + Ammonia + NADH + H+ (R01088, EC 1.4.1.9). Catalysed by leucine dehydrogenase: KCG34_07595.
- L-Leucine <=> 4-Methyl-2-oxopentanoate. L-Leucine + 2-Oxoglutarate <=> 4-Methyl-2-oxopentanoate + L-Glutamate (R01090, EC 2.6.1.42). Catalysed by branched-chain amino acid aminotransferase: KCG34_00200, KCG34_24950.

Modules complete in this genome:
- Valine/isoleucine biosynthesis, pyruvate => valine / 2-oxobutanoate => isoleucine (M00019)
- Isoleucine biosynthesis, threonine => 2-oxobutanoate => isoleucine (M00570)
- Leucine biosynthesis, 2-oxoisovalerate => 2-oxoisocaproate (M00432)
